# RNA biosynthesis > RNA polymerase II-dependent transcription > transcription initiation > TFIIh basal transcription factor complex > core module > component RAD3/XPD

Organism: Aegilops tauschii
Source: MapMan bin assignment (PLAZA 5.0)

Genes assigned to this bin (1):
- AET1Gv20218200

Identifier: 15.3.3.5.1.1
Parent bin: RNA biosynthesis > RNA polymerase II-dependent transcription > transcription initiation > TFIIh basal transcription factor complex > core module
